Organism: Robinsoniella peoriensis. Proteins placed by automatic annotation (unreviewed entries).

Sub-pathway: (S)-dihydroorotate from bicarbonate
Step 1 of 3: carbamoyl-phosphate synthase (glutamine-hydrolyzing) (EC 6.3.5.5); glutaminase (EC 3.5.1.2). Genes: carA (DSM106044_02243, A0A4U8Q816)
  hydrogencarbonate + L-glutamine + 2 ATP + H2O = carbamoyl phosphate + L-glutamate + 2 ADP + phosphate + 2 H(+) [RHEA:18633]
  L-glutamine + H2O = L-glutamate + NH4(+) [RHEA:15889]
Step 1 of 3: carbamoyl-phosphate synthase (glutamine-hydrolyzing) (EC 6.3.5.5); carbamoyl-phosphate synthase (ammonia) (EC 6.3.4.16). Genes: carB_2 (DSM106044_02244, A0A4U8Q7X8), carB_1 (DSM106044_01939, A0A4V6HS06)
  hydrogencarbonate + L-glutamine + 2 ATP + H2O = carbamoyl phosphate + L-glutamate + 2 ADP + phosphate + 2 H(+) [RHEA:18633]
  hydrogencarbonate + NH4(+) + 2 ATP = carbamoyl phosphate + 2 ADP + phosphate + 2 H(+) [RHEA:18029]
Step 2 of 3: aspartate carbamoyltransferase (EC 2.1.3.2). Genes: pyrB (DSM106044_02266, A0A4U8Q7E3)
  carbamoyl phosphate + L-aspartate = N-carbamoyl-L-aspartate + phosphate + H(+) [RHEA:20013]
Step 3 of 3: dihydroorotase (EC 3.5.2.3). Genes: pyrC_2 (DSM106044_02051, A0A4U8Q9K2), pyrC_1 (DSM106044_00669, A0A4U8QBN1)
  (S)-dihydroorotate + H2O = N-carbamoyl-L-aspartate + H(+) [RHEA:24296]

Sub-pathway: orotate from (S)-dihydroorotate (NAD(+) route)
Step 1 of 1: dihydroorotate dehydrogenase (NAD(+)) (EC 1.3.1.14). Genes: pyrD (DSM106044_00672, A0A4U8QBH7)
  (S)-dihydroorotate + NAD(+) = orotate + NADH + H(+) [RHEA:13513]
  (S)-dihydroorotate + A = orotate + AH2 [RHEA:18073]

Sub-pathway: UMP from orotate
Step 1 of 2: orotate phosphoribosyltransferase (EC 2.4.2.10). Genes: pyrE (DSM106044_00673, A0A4U8QBL9)
  orotidine 5'-phosphate + diphosphate = orotate + 5-phospho-alpha-D-ribose 1-diphosphate [RHEA:10380]
Step 2 of 2: orotidine-5'-phosphate decarboxylase (EC 4.1.1.23). Genes: pyrF (DSM106044_00670, A0A4V6HSC9)
  orotidine 5'-phosphate + H(+) = UMP + CO2 [RHEA:11596]

Not placed at a step:
Other members. Genes: pyrK_2 (DSM106044_00671, A0A4U8QCH9)

Pathway: UMP biosynthesis via de novo pathway (pyrimidine metabolism) in Robinsoniella peoriensis.
